One subsystem of EMBL GEMs Capnocytophaga cynodegmi DSM 19736 E6447, a genome-scale metabolic model of Capnocytophaga cynodegmi DSM 19736 E6447: 4 reactions and 4 genes.
The model file names no subsystems; reactions are grouped by the subsystem or pathway that their identifiers have in BiGG, VMH, KEGG or MetaCyc, so a group may be only a fragment of its pathway.

reaction | equation | compartment | EC | gene rule | PMID
Glutaminase | L-Glutamine + H2O => L-Glutamate + Ammonium | periplasm | 6.3.5.5 | WP_018278389.1 or WP_018279493.1 | -
Glutamine synthetase | ATP + L-Glutamate + Ammonium => ADP + L-Glutamine + H+ + Phosphate | cytosol | 6.3.1.2 | CGC48_RS08050 [WP_018279266_1] | -
Glutaminase | L-Glutamine + H2O => L-Glutamate + Ammonium | cytosol | 6.3.5.5 | WP_018278389.1 | -
Glutamate dehydrogenase  NAD | L-Glutamate + H2O + NAD+ => 2-Oxoglutarate + H+ + NADH + Ammonium | cytosol | 1.4.1.4 | WP_018278914.1 | -

Genes: CGC48_RS08050, WP_018278914.1, WP_018278389.1, WP_018279493.1

Subsystem: Glutamate metabolism